Biotin biosynthesis in Thermincola potens JR

Genome GCF_000092945.1 (Clostridia); 5 of 8 orthologous groups present.

- UbiE, Ubiquinone/menaquinone biosynthesis C-methylase UbiE/MenG (COG2226): THERJR_RS02305 (WP_013119354.1, 277 aa), THERJR_RS02670 (WP_013119426.1, 245 aa), THERJR_RS06280 (WP_013120118.1, 252 aa), THERJR_RS06320 (WP_013120126.1, 293 aa), THERJR_RS10385 (WP_013120917.1, 240 aa), THERJR_RS11240 (WP_013121081.1, 201 aa), THERJR_RS16995 (WP_049771693.1, 256 aa)
- BioW, Pimeloyl-CoA synthetase (COG1424; EC 6.2.1.14): THERJR_RS02140 (WP_041587647.1, 72 aa)
  heptanedioate + ATP + CoA = 6-carboxyhexanoyl-CoA + AMP + diphosphate
- BioD, Dethiobiotin synthetase (COG0132; EC 6.3.3.3): THERJR_RS02145 (WP_013119322.1, 170 aa)
  (7R,8S)-7,8-diammoniononanoate + CO2 + ATP = (4R,5S)-dethiobiotin + ADP + phosphate + 3 H(+)
- BioB, Biotin synthase (COG0502; EC 2.8.1.6): THERJR_RS00105 (WP_013118941.1, 325 aa), THERJR_RS00140 (WP_013118948.1, 363 aa), THERJR_RS15120 (WP_013121821.1, 426 aa)
  (4R,5S)-dethiobiotin + (sulfur carrier)-SH + 2 reduced [2Fe-2S]-[ferredoxin] + 2 S-adenosyl-L-methionine = (sulfur carrier)-H + biotin + 2 5'-deoxyadenosine + 2 L-methionine + 2 oxidized [2Fe-2S]-[ferredoxin]
- BirA2, Biotin-protein ligase (COG0340; EC 6.3.4.15): THERJR_RS01155 (WP_013119136.1, 324 aa)
  biotin + L-lysyl-[protein] + ATP = N(6)-biotinyl-L-lysyl-[protein] + AMP + diphosphate + H(+)
Not found in this genome: CypX (COG2124), BioF (COG0156), BioA (COG0161)
